Pathway: Efferocytosis - Blastomonas sp. RAC04
KEGG pathway blas04148
Organism: Blastomonas sp. RAC04 (Prokaryotes > Bacteria > Alphaproteobacteria > Blastomonas)
Projected from a reference pathway through KEGG orthologs, so not all of it need apply to this organism.
Class: Cellular Processes > Transport and catabolism

## Genes
- BSY18_981: hypothetical protein [K01581; EC 4.1.1.17]
- petA (BSY18_2803): ubiquinol-cytochrome c reductase, iron-sulfur subunit [K00411; EC 7.1.1.8]
